Flp/Tad pili in Aequoribacter fuscus IMCC3088

Genome GCF_009910365.1 (Gammaproteobacteria); 1 of 12 orthologous groups present.

- TadD, Flp/Tad pilus assembly pilotin TadD, contains TPR repeats (COG5010): EYZ66_RS10995 (WP_050793459.1, 575 aa)
Not found in this genome: CpaA (COG4960), CpaB (COG3745), CpaC (COG4964), CpaE (COG4963), CpaF (COG4962), Flp (COG3847), RcpB (COG6008), TadB (COG4965), TadC (COG2064), TadE (COG4961), TadF (COG6007)
